One subsystem of Gut microbiome atlas model msp_1020, a genome-scale metabolic model of unclassified Lachnospiraceae (metagenomic species pangenome msp_1020): 3 reactions.
The model file names no subsystems; reactions are grouped by the subsystem or pathway that their identifiers have in BiGG, VMH, KEGG or MetaCyc, so a group may be only a fragment of its pathway.

1. rxn04285, EC 2.6.1.89
   2-Oxoglutarate + dTDP-3-amino-3,6-dideoxy-D-glucose => L-Glutamate + dTDP-3-oxo-6-deoxy-D-glucose  (cytosol)

2. rxn04288, EC 2.6.1.-
   2-Oxoglutarate + dTDP-3-amino-3,4,6-trideoxy-D-glucose => L-Glutamate + dTDP-3-oxo-4,6-dideoxy-D-glucose  (cytosol)

3. rxn04301, EC 2.1.1.235
   2 S-Adenosyl-L-methionine + dTDP-3-amino-3,6-dideoxy-D-glucose => 2 S-Adenosyl-homocysteine + 2 H+ + dTDP-D-mycaminose  (cytosol)

Subsystem: Polyketide sugar unit biosynthesis